Purine nucleoside salvage in Isobaculum melis

Class: Purine metabolism. Proteins placed by automatic annotation (unreviewed entries).

Member: purine-nucleoside phosphorylase (EC 2.4.2.1). Genes: SAMN04488559_103102 (A0A1H9R736)
  a purine 2'-deoxy-D-ribonucleoside + phosphate = a purine nucleobase + 2-deoxy-alpha-D-ribose 1-phosphate [RHEA:36431]
